# Pentose phosphate pathway - Methylobacterium indicum
KEGG pathway mind00030
Organism: Methylobacterium indicum (Prokaryotes > Bacteria > Alphaproteobacteria > Methylobacterium)
Derived from the reference map by orthology, which does not show that the pathway is active here.
Class: Metabolism > Carbohydrate metabolism

The pentose phosphate pathway is a process of glucose turnover that produces NADPH as reducing equivalents and pentoses as essential parts of nucleotides. There are two different phases in the pathway. One is irreversible oxidative phase in which glucose-6P is converted to ribulose-5P by oxidative decarboxylation, and NADPH is generated. The other is reversible non-oxidative phase in which phosphorylated sugars are interconverted to generate xylulose-5P, ribulose-5P, and ribose-5P. Phosphoribosyl pyrophosphate (PRPP) formed from ribose-5P is an activated compound used in the biosynthesis of histidine and purine/pyrimidine nucleotides. This pathway map also shows the Entner-Doudoroff pathway where 6-P-gluconate is dehydrated and then cleaved into pyruvate and glyceraldehyde-3P.

Pentose phosphate pathway (Pentose phosphate cycle) (module M00004, complete in this genome):
(1) beta-D-Glucose 6-phosphate => D-Glucono-1,5-lactone 6-phosphate. beta-D-Glucose 6-phosphate + NADP+ <=> D-Glucono-1,5-lactone 6-phosphate + NADPH + H+ (R02736, EC 1.1.1.363, 1.1.1.49). Catalysed by glucose-6-phosphate 1-dehydrogenase: zwf-2 (mvi_47150), zwf_2 (mvi_51140), zwf_1 (mvi_32870). Alternatively: beta-D-Glucose 6-phosphate + NAD+ <=> D-Glucono-1,5-lactone 6-phosphate + NADH + H+ (R10907, EC 1.1.1.363). Catalysed by glucose-6-phosphate 1-dehydrogenase: zwf-2, zwf_2, zwf_1.
(2) D-Glucono-1,5-lactone 6-phosphate => 6-Phospho-D-gluconate. D-Glucono-1,5-lactone 6-phosphate + H2O <=> 6-Phospho-D-gluconate (R02035, EC 3.1.1.31). Catalysed by 6-phosphogluconolactonase: mvi_32880.
(3) 6-Phospho-D-gluconate => D-Ribulose 5-phosphate. 6-Phospho-D-gluconate + NADP+ <=> D-Ribulose 5-phosphate + CO2 + NADPH + H+ (R01528, EC 1.1.1.44). Catalysed by 6-phosphogluconate dehydrogenase: mvi_32860. Alternatively: 6-Phospho-D-gluconate + NAD+ <=> D-Ribulose 5-phosphate + CO2 + NADH + H+ (R10221, EC 1.1.1.343). Catalysed by 6-phosphogluconate dehydrogenase: mvi_32860.
(4) D-Ribulose 5-phosphate <=> D-Xylulose 5-phosphate (R01529, EC 5.1.3.1). Catalysed by ribulose-phosphate 3-epimerase: mvi_31150.
(5) From the product of step 3: D-Ribulose 5-phosphate <=> D-Ribose 5-phosphate. D-Ribose 5-phosphate <=> D-Ribulose 5-phosphate (R01056, EC 5.3.1.6). Catalysed by ribose 5-phosphate isomerase A: rpiA (mvi_43060).
(6) D-Ribose 5-phosphate + D-Xylulose 5-phosphate <=> Sedoheptulose 7-phosphate + D-Glyceraldehyde 3-phosphate. Sedoheptulose 7-phosphate + D-Glyceraldehyde 3-phosphate <=> D-Ribose 5-phosphate + D-Xylulose 5-phosphate (R01641, EC 2.2.1.1). Catalysed by transketolase: mvi_47920, mvi_48670, mvi_48680, mvi_11430, mvi_11440, tkt (mvi_19130).
(7) Sedoheptulose 7-phosphate + D-Glyceraldehyde 3-phosphate <=> D-Erythrose 4-phosphate + D-Fructose 6-phosphate (R08575, EC 2.2.1.2). Catalysed by transaldolase / glucose-6-phosphate isomerase: mvi_32840.
(8) D-Erythrose 4-phosphate + D-Xylulose 5-phosphate <=> D-Fructose 6-phosphate + D-Glyceraldehyde 3-phosphate. D-Fructose 6-phosphate + D-Glyceraldehyde 3-phosphate <=> D-Erythrose 4-phosphate + D-Xylulose 5-phosphate (R01067, EC 2.2.1.1). Catalysed by transketolase: mvi_47920, mvi_48670, mvi_48680, mvi_11430, mvi_11440, tkt.
(9) D-Fructose 6-phosphate <=> alpha-D-Glucose 6-phosphate. alpha-D-Glucose 6-phosphate <=> D-Fructose 6-phosphate (R13199, EC 5.3.1.9). Catalysed by transaldolase / glucose-6-phosphate isomerase: mvi_32840.
(10) alpha-D-Glucose 6-phosphate <=> beta-D-Glucose 6-phosphate (R02739, EC 5.3.1.9). Catalysed by transaldolase / glucose-6-phosphate isomerase: mvi_32840.

Further reactions:
D-Fructose 1,6-bisphosphate <=> D-Glyceraldehyde 3-phosphate. D-Fructose 1,6-bisphosphate <=> Glycerone phosphate + D-Glyceraldehyde 3-phosphate (R01068, EC 4.1.2.13). Catalysed by fructose-bisphosphate aldolase, class II: mvi_38360.
2-Dehydro-3-deoxy-6-phospho-D-gluconate <=> D-Glyceraldehyde 3-phosphate + Pyruvate (R05605, EC 4.1.2.14). Catalysed by 2-dehydro-3-deoxyphosphogluconate aldolase / (4S)-4-hydroxy-2-oxoglutarate aldolase: kdgA (mvi_36930).
D-Ribose 5-phosphate <=> 5-Phospho-alpha-D-ribose 1-diphosphate. ATP + D-Ribose 5-phosphate <=> AMP + 5-Phospho-alpha-D-ribose 1-diphosphate (R01049, EC 2.7.6.1). Catalysed by ribose-phosphate pyrophosphokinase: prs (mvi_21600).
2-Dehydro-3-deoxy-D-gluconate => 2-Dehydro-3-deoxy-6-phospho-D-gluconate. ATP + 2-Dehydro-3-deoxy-D-gluconate <=> ADP + 2-Dehydro-3-deoxy-6-phospho-D-gluconate (R01541, EC 2.7.1.45). Catalysed by 2-dehydro-3-deoxygluconokinase: mvi_36940.
D-Fructose 6-phosphate <=> D-Fructose 1,6-bisphosphate. Diphosphate + D-Fructose 6-phosphate <=> Orthophosphate + D-Fructose 1,6-bisphosphate (R00764, EC 2.7.1.90). Catalysed by diphosphate-dependent phosphofructokinase: pfp (mvi_44300).
D-Fructose 1,6-bisphosphate => D-Fructose 6-phosphate. D-Fructose 1,6-bisphosphate + H2O <=> D-Fructose 6-phosphate + Orthophosphate (R00762, EC 3.1.3.11). Catalysed by fructose-1,6-bisphosphatase I: fbp_2 (mvi_57550); fructose-1,6-bisphosphatase II / sedoheptulose-1,7-bisphosphatase: mvi_05950.
alpha-D-Glucose 6-phosphate <=> beta-D-Fructose 6-phosphate (R02740, EC 5.3.1.9). Catalysed by transaldolase / glucose-6-phosphate isomerase: mvi_32840.
D-Gluconic acid => 6-Phospho-D-gluconate. ATP + D-Gluconic acid <=> ADP + 6-Phospho-D-gluconate (R01737, EC 2.7.1.12). Catalysed by gluconokinase: mvi_17140.
D-Glycerate => 2-Phospho-D-glycerate. D-Glycerate + ATP <=> 2-Phospho-D-glycerate + ADP (R08572, EC 2.7.1.165). Catalysed by glycerate 2-kinase: mvi_47320.
D-Glucono-1,5-lactone => D-Gluconic acid. D-Glucono-1,5-lactone + H2O <=> D-Gluconic acid (R01519, EC 3.1.1.17). Catalysed by gluconolactonase: mvi_46080, mvi_01470, mvi_07250, gnl (mvi_07530), GNL (mvi_22420), mvi_24100.
D-Ribose <=> D-Ribose 5-phosphate. ATP + D-Ribose <=> ADP + D-Ribose 5-phosphate (R01051, EC 2.7.1.15). Catalysed by ribokinase: rbsK_2 (mvi_49010), rbsK_1 (mvi_05830).
alpha-D-Ribose 1-phosphate <=> D-Ribose 5-phosphate (R01057, EC 5.4.2.2, 5.4.2.7). Catalysed by phosphoglucomutase: pgm (mvi_43600); phosphopentomutase: deoB (mvi_28130).
beta-D-Glucose <=> D-Glucono-1,5-lactone. beta-D-Glucose + NAD+ <=> D-Glucono-1,5-lactone + NADH + H+ (R01520, EC 1.1.1.47). Catalysed by glucose 1-dehydrogenase: mvi_22580.
beta-D-Glucose <=> D-Glucono-1,5-lactone. beta-D-Glucose + NADP+ <=> D-Glucono-1,5-lactone + NADPH + H+ (R01521, EC 1.1.1.47). Catalysed by glucose 1-dehydrogenase: mvi_22580.
2-Deoxy-D-ribose 1-phosphate <=> 2-Deoxy-D-ribose 5-phosphate (R02749, EC 5.4.2.7). Catalysed by phosphopentomutase: deoB.
2-Deoxy-D-ribose 5-phosphate <=> D-Glyceraldehyde 3-phosphate. 2-Deoxy-D-ribose 5-phosphate <=> D-Glyceraldehyde 3-phosphate + Acetaldehyde (R01066, EC 4.1.2.4). Catalysed by deoxyribose-phosphate aldolase: deoC (mvi_42710).
Deoxyribose <=> 2-Deoxy-D-ribose 5-phosphate. 2-Deoxy-D-ribose 5-phosphate + ADP <=> Deoxyribose + ATP (R02750, EC 2.7.1.15). Catalysed by ribokinase: rbsK_2, rbsK_1.
D-Ribose 1,5-bisphosphate => 5-Phospho-alpha-D-ribose 1-diphosphate. D-Ribose 1,5-bisphosphate + ATP <=> 5-Phospho-alpha-D-ribose 1-diphosphate + ADP (R06836, EC 2.7.4.23). Catalysed by ribose 1,5-bisphosphokinase: phnN (mvi_49330).

Modules complete in this genome:
Pentose phosphate pathway (Pentose phosphate cycle) (M00004)
PRPP biosynthesis, ribose-5P => PRPP (M00005)
Pentose phosphate pathway, oxidative phase, glucose-6P => ribulose-5P (M00006)
Pentose phosphate pathway, non-oxidative phase, fructose-6P => ribose-5P (M00007)
